Acetyl-CoA biosynthesis in Vagococcus carniphilus

Class: Metabolic intermediate biosynthesis. Proteins placed by automatic annotation (unreviewed entries).

Sub-pathway: acetyl-CoA from acetate
Step 1 of 2: acetate kinase (EC 2.7.2.1). Genes: ackA (CBF28_10355, A0A430AXD1), ackA (CBF28_08525, A0A430B1L8), ackA (CBF28_07860, A0A430B3Q1)
  acetate + ATP = acetyl phosphate + ADP [RHEA:11352]
